MapMan bin: Chromatin organisation > histone modifications > histone arginine methylation > PRMT4 histone methylase
Species: Arabidopsis thaliana
Database: MapMan bin assignment (Mercator4 X4, Ensembl Plants 39)
Identifier: 12.3.4.2
Parent bin: Chromatin organisation > histone modifications > histone arginine methylation

Genes assigned to this bin (2):
- PRMT4A (protein arginine methyltransferase 4A)
- PRMT4B (protein arginine methyltransferase 4B)
